# Phytohormone action > signalling peptides > CRP (cysteine-rich-peptide) category > RALF/RALFL-peptide activity > RALF-peptide receptor (CrRLK1L)

Organism: Eragrostis curvula
Source: MapMan bin assignment (PLAZA 5.0)

Genes assigned to this bin (8):
EJB05_34911 EJB05_34836 EJB05_16195 EJB05_14673 EJB05_34900 EJB05_16177 EJB05_34839 EJB05_34837

Identifier: 11.10.2.4.2
Parent bin: Phytohormone action > signalling peptides > CRP (cysteine-rich-peptide) category > RALF/RALFL-peptide activity
